EMBL GEMs Loktanella hongkongensis DSM 17492: Alternate Carbon Metabolism
Organism: Loktanella hongkongensis DSM 17492
90 reactions and 67 genes.
The model file names no subsystems; reactions are grouped by the subsystem or pathway that their identifiers have in BiGG, VMH, KEGG or MetaCyc, so a group may be only a fragment of its pathway.

reaction | equation | compartment | EC | gene rule | PMID
2hh24dd hydratase | H2O + 2-Hydroxyhepta-2-4-dienedioate => 2,4-Dihydroxyhept-2-enedioate | cytosol | - | - | -
2,4-dihydroxyhept-2-ene-1,7-dioic acid aldolase | 2,4-Dihydroxyhept-2-enedioate => Pyruvate + Succinic semialdehyde | cytosol | 4.1.2.52 | WP_081610564.1 | -
2-dehydro-3-deoxy-6-phosphogalactonate aldolase | 2-Dehydro-3-deoxy-D-galactonate 6-phosphate <=> Glyceraldehyde 3-phosphate + Pyruvate | cytosol | 4.1.2.55 | WP_081610632.1 | -
Arabinose-5-phosphate isomerase | D-Ribulose 5-phosphate <=> D-Arabinose 5-phosphate | cytosol | 5.3.1.13 | WP_017927714.1 | -
Alcohol dehydrogenase (methanol) | Methanol + Nicotinamide adenine dinucleotide <=> Formaldehyde + H+ + Nicotinamide adenine dinucleotide - reduced | cytosol | 1.1.1.244 | WP_017928526.1 | -
Alcohol dehydrogenase (glycerol) | D-Glyceraldehyde + H+ + Nicotinamide adenine dinucleotide - reduced <=> Glycerol + Nicotinamide adenine dinucleotide | cytosol | 1.1.1.72 | WP_017927925.1 or WP_017928081.1 | -
Glycerol kinase | ATP + Glycerol => ADP + Glycerol 3-phosphate + H+ | cytosol | 2.7.1.30 | WP_017928080.1 | -
Glycerol-3-phosphate dehydrogenase (NADP) | Glycerol 3-phosphate + Nicotinamide adenine dinucleotide phosphate <=> Dihydroxyacetone phosphate + H+ + Nicotinamide adenine dinucleotide phosphate - reduced | cytosol | 1.1.1.94 | WP_017927778.1 | -
Aldehyde dehydrogenase (propanal, NADP) | H2O + Nicotinamide adenine dinucleotide phosphate + Propanal => 2 H+ + Nicotinamide adenine dinucleotide phosphate - reduced + Propionate (n-C3:0) | cytosol | - | WP_017929631.1 | -
Acetate-CoA ligase (ADP-forming) | ATP + Coenzyme A + Propionate (n-C3:0) => ADP + Phosphate + Propanoyl-CoA | cytosol | 6.2.1.13 | WP_017927465.1 | -
Pyruvate synthase | 2-Oxobutanoate + Coenzyme A + Ferredoxin (oxidized form 4:2) <=> CO2 + H+ + Propanoyl-CoA + Ferredoxin (reduced form 4:2) | cytosol | - | - | -
Aldehyde dehydrogenase (butanal, NAD) | Butanal + H2O + Nicotinamide adenine dinucleotide => Butyrate (n-C4:0) + 2 H+ + Nicotinamide adenine dinucleotide - reduced | cytosol | - | WP_017929631.1 | -
Allantoate amidohydrolase | Allantoate + 2 H+ + 2 H2O => CO2 + 2 Ammonium + (-)-Ureidoglycolate | cytosol | 3.5.3.9 | - | -
L-fucose isomerase | D Arabinose <=> D-Ribulose | cytosol | 5.3.1.3 | WP_017927819.1 | -
3,5-cyclic-nucleotide phosphodiesterase | H2O + Cyclic diguanosine monophosphate => H+ + 5-Phosphoguanylyl(3->5)guanosine | cytosol | - | WP_017927004.1 or WP_017928541.1 or WP_017928716.1 or WP_017929595.1 or WP_051585567.1 | -
Cytidine hydrolase | Cytidine + H2O => Cytosine + D-Ribose | cytosol | 3.2.2.8 | WP_017929439.1 | -
Ribokinase | ATP + D-Ribose => ADP + H+ + Alpha-D-Ribose 5-phosphate | cytosol | 2.7.1.15 | WP_017927821.1 or WP_017929192.1 | -
Phosphopentomutase | Alpha-D-Ribose 1-phosphate <=> Alpha-D-Ribose 5-phosphate | cytosol | 5.4.2, 5.4.2.2, 5.4.2.7 | WP_017928227.1 or WP_081610539.1 | -
Deoxyribokinase | ATP + Deoxyribose => 2-Deoxy-D-ribose 5-phosphate + ADP + H+ | cytosol | 2.7.1.15 | WP_017929192.1 | -
Deoxyribose-phosphate aldolase | 2-Deoxy-D-ribose 5-phosphate => Acetaldehyde + Glyceraldehyde 3-phosphate | cytosol | 4.1.2.4 | WP_017929632.1 | -
Aldehyde dehydrogenase (acetaldehyde, NAD) | Acetaldehyde + H2O + Nicotinamide adenine dinucleotide => Acetate + 2 H+ + Nicotinamide adenine dinucleotide - reduced | cytosol | 1.2.1.5 | WP_017929631.1 or WP_026147595.1 | -
Aldehyde dehydrogenase (acetaldehyde, NADP) | Acetaldehyde + H2O + Nicotinamide adenine dinucleotide phosphate => Acetate + 2 H+ + Nicotinamide adenine dinucleotide phosphate - reduced | cytosol | 1.2.1.5 | WP_017929631.1 | -
Phosphopentomutase 2 (deoxyribose) | 2-Deoxy-D-ribose 1-phosphate <=> 2-Deoxy-D-ribose 5-phosphate | cytosol | 5.4.2.7 | WP_017928227.1 | -
D(-)-tartrate dehydratase | D-tartrate => H2O + Oxaloacetate | cytosol | 4.2.1.81 | WP_017928405.1 | -
Galactonate dehydratase | D-Galactonate => 2-Dehydro-3-deoxy-D-galactonate + H2O | cytosol | 4.2.1.6 | WP_081610632.1 | -
2-dehydro-3-deoxygalactonokinase | 2-Dehydro-3-deoxy-D-galactonate + ATP => 2-Dehydro-3-deoxy-D-galactonate 6-phosphate + ADP + H+ | cytosol | 2.7.1.58 | WP_017929638.1 | -
A-galactosidase (melibiose) | H2O + Melibiose => D-Galactose + D-Glucose | cytosol | 3.2.1.22 | WP_017929819.1 | -
Galactokinase | ATP + D-Galactose <=> ADP + Alpha-D-Galactose 1-phosphate + H+ | cytosol | 2.7.1.6 | - | -
UDPglucose--hexose-1-phosphate uridylyltransferase | Alpha-D-Galactose 1-phosphate + UDPglucose <=> D-Glucose 1-phosphate + UDPgalactose | cytosol | 2.7.7.12 | - | -
Phosphoglucomutase | D-Glucose 1-phosphate <=> D-Glucose 6-phosphate | cytosol | 5.4.2.5 | WP_017927869.1 or WP_017928874.1 | -
Alpha,alpha-trehalose-phosphate synthase (UDP-forming) | D-Glucose 6-phosphate + UDPglucose => H+ + Alpha,alpha'-Trehalose 6-phosphate + UDP | cytosol | 2.4.1.15 | WP_017927449.1 | -
Trehalose-6-phosphate hydrolase | H2O + Alpha,alpha'-Trehalose 6-phosphate => D-Glucose 6-phosphate + D-Glucose | cytosol | 3.2.1.93 | WP_017928755.1 or WP_017928897.1 or WP_017929948.1 | -
Xylose isomerase | D-Glucose <=> D-Fructose | cytosol | 5.3.1.5 | WP_017929875.1 | -
Hexokinase (D-fructose:ATP) | ATP + D-Fructose => ADP + D-Fructose 6-phosphate + H+ | cytosol | 2.7.1.4 | WP_017927042.1 or WP_017929192.1 | -
Mannose-6-phosphate isomerase | D-Mannose 6-phosphate <=> D-Fructose 6-phosphate | cytosol | 5.3.1.8 | - | -
Trehalose-phosphatase | H2O + Alpha,alpha'-Trehalose 6-phosphate => Phosphate + Trehalose | cytosol | 3.1.3.12 | WP_017927448.1 or WP_017927449.1 | -
Maltose trehalose isomerase | Trehalose <=> Maltose | cytosol | 5.4.99.16 | WP_026147641.1 | -
UDPglucose 4-epimerase | UDPglucose <=> UDPgalactose | cytosol | 5.1.3.2 | WP_017929218.1 or WP_017929653.1 | -
Glucarate dehydratase | D-Glucarate => 5-Dehydro-4-deoxy-D-glucarate + H2O | cytosol | 4.2.1.40 | - | -
5-dehydro-4-deoxyglucarate aldolase | 5-Dehydro-4-deoxy-D-glucarate => 2-Hydroxy-3-oxopropanoate + Pyruvate | cytosol | 4.1.2.20 | WP_081610564.1 | -
Tartronate semialdehyde reductase | 2-Hydroxy-3-oxopropanoate + H+ + Nicotinamide adenine dinucleotide - reduced <=> (R)-Glycerate + Nicotinamide adenine dinucleotide | cytosol | 1.1.1.60 | WP_017928549.1 | -
Gluconokinase | ATP + D-Gluconate => 6-Phospho-D-gluconate + ADP + H+ | cytosol | 2.7.1.12 | WP_017929053.1 | -
Glucuronate isomerase (D-glucuronate) | D-Glucuronate <=> D-Fructuronate | cytosol | 5.3.1.12 | - | -
Mannonate oxidoreductase | D-Mannonate + Nicotinamide adenine dinucleotide <=> D-Fructuronate + H+ + Nicotinamide adenine dinucleotide - reduced | cytosol | 1.1.1.57 | WP_017927429.1 | -
Hydroxypyruvate reductase (NADH) | H+ + Hydroxypyruvate + Nicotinamide adenine dinucleotide - reduced => (R)-Glycerate + Nicotinamide adenine dinucleotide | cytosol | 1.1.1.81 | WP_017927890.1 or WP_017928113.1 or WP_017928174.1 or WP_017929139.1 | -
Hydroxypyruvate reductase (NADPH) | H+ + Hydroxypyruvate + Nicotinamide adenine dinucleotide phosphate - reduced => (R)-Glycerate + Nicotinamide adenine dinucleotide phosphate | cytosol | 1.1.1.81 | WP_017928113.1 | -
Ketoinositol reductase | Myo-Inositol + Nicotinamide adenine dinucleotide phosphate <=> H+ + Nicotinamide adenine dinucleotide phosphate - reduced + 2-Inosose | cytosol | - | WP_017928959.1 or WP_017929025.1 | -
B-galactosidase | H2O + Lactose => D-Galactose + D-Glucose | cytosol | 3.2.1.23 | WP_036082195.1 | -
Lactaldehyde dehydrogenase | H2O + L-Lactaldehyde + Nicotinamide adenine dinucleotide => 2 H+ + L-Lactate + Nicotinamide adenine dinucleotide - reduced | cytosol | 1.2.1.22 | WP_017927925.1 or WP_017929631.1 | -
Lacaldehyde reductase (S-propane-1,2-diol forming) | H+ + L-Lactaldehyde + Nicotinamide adenine dinucleotide - reduced <=> (S)-Propane-1,2-diol + Nicotinamide adenine dinucleotide | cytosol | 1.1.1.77 | - | -
2-methylcitrate dehydratase | 2-Methylcitrate => Cis-2-Methylaconitate + H2O | cytosol | 4.2.1.79 | - | -
2-methylisocitrate dehydratase | Cis-2-Methylaconitate + H2O <=> Methylisocitrate | cytosol | 4.2.1.99 | WP_017928808.1 | -
Maltodextrin glucosidase (maltoheptaose) | H2O + Maltoheptaose => D-Glucose + Maltohexaose | cytosol | 3.2.1.20 | WP_017928897.1 | -
Maltodextrin glucosidase (maltohexaose) | H2O + Maltohexaose => D-Glucose + Maltopentaose | cytosol | 3.2.1.20 | WP_017928897.1 | -
Maltodextrin glucosidase (maltopentaose) | H2O + Maltopentaose => D-Glucose + Maltotetraose | cytosol | 3.2.1.74 | WP_017928897.1 | -
Maltodextrin glucosidase (maltotetraose) | H2O + Maltotetraose => D-Glucose + Maltotriose | cytosol | - | WP_017928897.1 | -
Maltodextrin glucosidase (maltotriose) | H2O + Maltotriose => D-Glucose + Maltose | cytosol | 3.2.1.20 | WP_017928897.1 | -
Maltooligosyltrehalose synthase (maltotetraose) | Maltotetraose => Maltosyltrehalose | cytosol | - | - | -
Maltooligosyltrehalose trehalohydrolase (maltosyltrehalose) | H2O + Maltosyltrehalose => Maltose + Trehalose | cytosol | - | WP_017929162.1 | -
Maltooligosyltrehalose synthase (maltopentaose) | Maltopentaose => Maltotriosyltrehalose | cytosol | - | - | -
Maltooligosyltrehalose trehalohydrolase (maltotriosyltrehalose) | H2O + Maltotriosyltrehalose => Maltotriose + Trehalose | cytosol | - | WP_017929162.1 | -
Maltooligosyltrehalose synthase (maltohexaose) | Maltohexaose => Maltotetraosyltrehalose | cytosol | - | - | -
Maltooligosyltrehalose trehalohydrolase (maltotetraosyltrehalose) | H2O + Maltotetraosyltrehalose => Maltotetraose + Trehalose | cytosol | - | WP_017929162.1 | -
Methylmalonyl-CoA mutase | Succinyl-CoA => (S)-Methylmalonyl-CoA | cytosol | - | WP_017926997.1 | -
Methylmalonyl-CoA decarboxylase | H+ + (S)-Methylmalonyl-CoA => CO2 + Propanoyl-CoA | cytosol | 4.1.1.9 | - | -
Methylmalonyl-CoA epimerase | (R)-Methylmalonyl-CoA <=> (S)-Methylmalonyl-CoA | cytosol | 5.1.99.1 | WP_017928924.1 | -
Methylmalonyl-CoA mutase | Succinyl-CoA => (R)-Methylmalonyl-CoA | cytosol | 5.4.99.2 | WP_017926997.1 | -
D-mannonate hydrolyase | D-Mannonate => 2-Dehydro-3-deoxy-D-gluconate + H2O | cytosol | 4.2.1.8 | - | -
Maltooligosyltrehalose synthase (maltoheptaose) | Maltoheptaose => Maltopentaosyltrehalose | cytosol | - | - | -
Maltooligosyltrehalose trehalohydrolase (maltopentaosyltrehalose) | H2O + Maltopentaosyltrehalose => Maltopentaose + Trehalose | cytosol | - | WP_017929162.1 | -
Phenylacetate-CoA ligase | ATP + Coenzyme A + Phenylacetic acid => AMP + Phenylacetyl-CoA + Diphosphate | cytosol | 6.2.1.30 | WP_017928266.1 | -
Ring 1,2-phenylacetyl-CoA epoxidase (NADPH) | H+ + Nicotinamide adenine dinucleotide phosphate - reduced + O2 + Phenylacetyl-CoA => H2O + Nicotinamide adenine dinucleotide phosphate + Ring 1,2-epoxyphenylacetyl-CoA | cytosol | - | - | -
Ring 1,2-epoxyphenylacetyl-CoA isomerase (oxepin-CoA forming) | Ring 1,2-epoxyphenylacetyl-CoA <=> 2-oxepin-2(3H)-ylideneacetyl-CoA | cytosol | - | WP_017928268.1 | -
Oxepin-CoA hydrolase/ 3-oxo-5,6-dehydrosuberyl-CoA semialdehyde dehydrogenase (NADP+) | 2-oxepin-2(3H)-ylideneacetyl-CoA + 2 H2O + Nicotinamide adenine dinucleotide phosphate => 3-oxo-5,6-dehydrosuberyl-CoA + 2 H+ + Nicotinamide adenine dinucleotide phosphate - reduced | cytosol | - | WP_026147448.1 | -
3-oxo-5,6-dehydrosuberyl-CoA thiolase | 3-oxo-5,6-dehydrosuberyl-CoA + Coenzyme A => 2,3-dehydroadipyl-CoA + Acetyl-CoA | cytosol | 2.3.1.223 | - | -
2,3-dehydroadipyl-CoA hydratase | 2,3-dehydroadipyl-CoA + H2O <=> (3S)-3-Hydroxyadipyl-CoA | cytosol | 4.2.1.17 | WP_081610542.1 | -
3-hydroxyadipyl-CoA dehydrogenase (NAD+) | (3S)-3-Hydroxyadipyl-CoA + Nicotinamide adenine dinucleotide <=> H+ + Nicotinamide adenine dinucleotide - reduced + 3-Oxoadipyl-CoA | cytosol | 1.1.1.35 | - | -
Acetyl-CoA:hexanoate-CoA transferase | Acetyl-CoA + Hexanoate (n-C6:0) => Acetate + Hexanoyl-CoA (n-C6:0CoA) | cytosol | 2.8.3.8 | - | -
Phosphoglycolate phosphatase | 2-Phosphoglycolate + H2O => Glycolate + Phosphate | cytosol | 3.1.3.18 | WP_017927111.1 or WP_017928045.1 or WP_017928164.1 or WP_017928874.1 or WP_026147336.1 | -
Phosphomannomutase | D-Mannose 1-phosphate <=> D-Mannose 6-phosphate | cytosol | 5.4.2.8 | WP_017927789.1 or WP_017929793.1 | -
Sucrose hydrolyzing enzyme | H2O + Sucrose => D-Fructose + D-Glucose | cytosol | 3.2.1.48 | WP_017928897.1 | -
Uridine hydrolase | H2O + Uridine => D-Ribose + Uracil | cytosol | 3.2.2.3 | WP_017929439.1 | -
Xylose isomerase | D-Xylose <=> D-Xylulose | cytosol | 5.3.1.5 | WP_017929875.1 | -
Xylulokinase | ATP + D-Xylulose => ADP + H+ + D-Xylulose 5-phosphate | cytosol | 2.7.1.17 | WP_017927491.1 | -
Formyl-CoA Transferase | Formyl-CoA + Oxalate <=> Formate + Oxalyl-CoA | cytosol | 2.8.3.16 | WP_017929493.1 | -
Oxalyl-CoA decarboxylase | H+ + Oxalyl-CoA => CO2 + Formyl-CoA | cytosol | 4.1.1.8 | - | -
Gamma-glutamyl-gamma aminobutyric acid dehydrogenase | Gamma-glutamyl-gamma-butyraldehyde + H2O + Nicotinamide adenine dinucleotide phosphate <=> Gamma-glutamyl-gamma aminobutyric acid + 2 H+ + Nicotinamide adenine dinucleotide phosphate - reduced | cytosol | 1.2.1.- | - | -
Gamma-glutamyl-gamma-aminobutyric acid hydrolase | Gamma-glutamyl-gamma aminobutyric acid + H2O => 4-Aminobutanoate + L-Glutamate | cytosol | 3.5.1.94 | WP_017927349.1 | -
Gamma glutamyl putrescine synthase | ATP + L-Glutamate + Putrescine => ADP + Gamma-glutamyl-putrescine + H+ + Phosphate | cytosol | 6.3.1.11 | WP_017928999.1 | -
Gamma glutamyl putrescine oxidase | Gamma-glutamyl-putrescine + H2O + O2 => Gamma-glutamyl-gamma-butyraldehyde + Hydrogen peroxide + Ammonium | cytosol | - | WP_017928998.1 | -